L-serine biosynthesis in Antrihabitans stalactiti

Class: Amino-acid biosynthesis. Proteins placed by automatic annotation (unreviewed entries).

Sub-pathway: L-serine from 3-phospho-D-glycerate
Step 1 of 3: phosphoglycerate dehydrogenase (EC 1.1.1.95); 2-oxoglutarate reductase (EC 1.1.1.399). Genes: FGL95_05050 (A0A848KB24)
  (2R)-3-phosphoglycerate + NAD(+) = 3-phosphooxypyruvate + NADH + H(+) [RHEA:12641]
  (R)-2-hydroxyglutarate + NAD(+) = 2-oxoglutarate + NADH + H(+) [RHEA:49612]
Step 2 of 3: phosphoserine transaminase (EC 2.6.1.52). Genes: serC (FGL95_15600, A0A848KFE7)
  O-phospho-L-serine + 2-oxoglutarate = 3-phosphooxypyruvate + L-glutamate [RHEA:14329]
  4-(phosphooxy)-L-threonine + 2-oxoglutarate = (R)-3-hydroxy-2-oxo-4-phosphooxybutanoate + L-glutamate [RHEA:16573]
Step 3 of 3: phosphoserine phosphatase (EC 3.1.3.3). Genes: serB (FGL95_05345, A0A848KCN6)
  O-phospho-D-serine + H2O = D-serine + phosphate [RHEA:24873]
  O-phospho-L-serine + H2O = L-serine + phosphate [RHEA:21208]
